Clusters of the STRING functional association network
Organism: Ustilaginoidea virens

Sterol metabolism, and NUDIX hydrolase domain: UV8b_7318, UV8b_5983, UV8b_4017, UV8b_3051, UV8b_188, UV8b_544
Mixed, incl. Synthesis of Leukotrienes (LT) and Eoxins (EX), and IPP transferase: UV8b_7145, UV8b_6711, UV8b_4526, UV8b_4124, UV8b_2413, UV8b_1855
Tryptophan catabolic process, and Oxidoreductase activity, acting on the CH-NH2 group of donors, oxygen as acceptor: UV8b_6916, UV8b_7249, UV8b_6455, katG, BNA1, UV8b_3738, UV8b_2108, UV8b_1450, BNA5, UV8b_1039, UV8b_1035, UV8b_1906, UV8b_120
Quinolinate metabolic process, and Hydrogen peroxide: UV8b_7249, katG, BNA1, BNA5, UV8b_1906
Indoleamine 2,3-dioxygenase, and Oxidoreductase activity, acting on the CH-NH2 group of donors, oxygen as acceptor: UV8b_6916, UV8b_6455, UV8b_3738, UV8b_1039, UV8b_120
Attenuation phase, and MAPK cascade: UV8b_7744, UV8b_7255, UV8b_7103, UV8b_7960, UV8b_7604, UV8b_7828, UV8b_6066, UV8b_5442, UV8b_5740, UV8b_6503, UV8b_6810, UV8b_6200, UV8b_6688, UV8b_4591, UV8b_5081, UV8b_3435, UV8b_3475, UV8b_4519, UV8b_4178, UV8b_2067, UV8b_2516, UV8b_3477, UV8b_4039, UV8b_1108, UV8b_2264, UV8b_1325, UV8b_991, UV8b_1111, UV8b_611
Phosphorelay signal transduction system, and MAPK cascade: UV8b_7744, UV8b_7255, UV8b_7103, UV8b_7960, UV8b_7828, UV8b_5740, UV8b_6503, UV8b_6810, UV8b_6200, UV8b_6688, UV8b_4591, UV8b_5081, UV8b_4519, UV8b_4178, UV8b_2516, UV8b_1108, UV8b_2264, UV8b_1325, UV8b_991, UV8b_1111, UV8b_611
MAPK cascade, and Phosphorelay signal transduction system: UV8b_7744, UV8b_7103, UV8b_7960, UV8b_7828, UV8b_6503, UV8b_6810, UV8b_6200, UV8b_6688, UV8b_5081, UV8b_4519, UV8b_4178, UV8b_2516, UV8b_1108, UV8b_1325, UV8b_991, UV8b_1111
Stress-activated MAPK cascade, and Mcs4 RR-MAPKKK complex: UV8b_7744, UV8b_7103, UV8b_7828, UV8b_6503, UV8b_6810, UV8b_6200, UV8b_5081, UV8b_4519, UV8b_1108, UV8b_1325, UV8b_1111
MAPK1 (ERK2) activation, and Cell wall integrity MAPK cascade: UV8b_7744, UV8b_7828, UV8b_6503, UV8b_5081, UV8b_4519, UV8b_1325
Inositol phosphate biosynthetic process: UV8b_6066, UV8b_5442, UV8b_3475, UV8b_2067, UV8b_3477
Mixed, incl. Coenzyme A biosynthetic process, and Pantothenate metabolic process: UV8b_8304, UV8b_7855, UV8b_7079, UV8b_5492, UV8b_3846, UV8b_3803, UV8b_1767, UV8b_3564, UV8b_4080, UV8b_1654, UV8b_3932, UV8b_1217, UV8b_1768, UV8b_3785, UV8b_1655, UV8b_2380, UV8b_2191, UV8b_706
Coenzyme A biosynthetic process, and Helix loop helix domain: UV8b_7855, UV8b_7079, UV8b_5492, UV8b_3564, UV8b_1654, UV8b_1217, UV8b_3785, UV8b_1655, UV8b_2380, UV8b_706
Coenzyme A biosynthetic process: UV8b_7855, UV8b_7079, UV8b_1217, UV8b_3785, UV8b_2380
Pantothenate metabolic process, and Biotin-protein ligase, N terminal: UV8b_3846, UV8b_3803, UV8b_4080, UV8b_3932, UV8b_2191
Mixed, incl. Gene silencing by RNA, and Small interfering RNA (siRNA) biogenesis: UV8b_6724, UV8b_6162, UV8b_6725, UV8b_7927, UV8b_7050, UV8b_4920, UV8b_7267, UV8b_7057, UV8b_5928, UV8b_3622, UV8b_5283, UV8b_3938, UV8b_4919, UV8b_1782, UV8b_4302, UV8b_1389, UV8b_3394, UV8b_981, UV8b_479
Gene silencing by RNA, and Small interfering RNA (siRNA) biogenesis: UV8b_6724, UV8b_6162, UV8b_6725, UV8b_7927, UV8b_7050, UV8b_7267, UV8b_7057, UV8b_3938, UV8b_1782, UV8b_1389, UV8b_3394, UV8b_479
RNAi effector complex: UV8b_6162, UV8b_7267, UV8b_7057, UV8b_1389, UV8b_479
CCR4-NOT complex binding, and Mei2 nuclear dot complex: UV8b_4920, UV8b_5928, UV8b_4919, UV8b_4302, UV8b_981
Mixed, incl. Glycogen metabolism, and Aminoglycan biosynthetic process: UV8b_8398, UV8b_8120, UV8b_7948, UV8b_7958, UV8b_7797, UV8b_7679, UV8b_7562, UV8b_7497, UV8b_6828, UV8b_8121, UV8b_6437, UV8b_8201, UV8b_8118, UV8b_7484, UV8b_7847, UV8b_7677, UV8b_7176, UV8b_6856, UV8b_7091, UV8b_5498, UV8b_6499, UV8b_5398, UV8b_6083, UV8b_4226, UV8b_4757, UV8b_3908, UV8b_6141, UV8b_4227, UV8b_3470, UV8b_3222, UV8b_5546, UV8b_2741, UV8b_3223, UV8b_4495, UV8b_3643, UV8b_3644, UV8b_2347, UV8b_1449, UV8b_3210, UV8b_3949, UV8b_2938, UV8b_2718, UV8b_1008, UV8b_2760, UV8b_1889, UV8b_2629, UV8b_541, UV8b_1761, UV8b_213, UV8b_283, UV8b_1341
Mixed, incl. Glycogen metabolism, and Trehalose metabolic process: UV8b_8120, UV8b_7797, UV8b_7679, UV8b_7562, UV8b_7497, UV8b_6828, UV8b_8121, UV8b_6437, UV8b_8118, UV8b_7484, UV8b_7847, UV8b_7176, UV8b_7091, UV8b_5498, UV8b_6499, UV8b_5398, UV8b_6083, UV8b_4226, UV8b_6141, UV8b_4227, UV8b_3470, UV8b_5546, UV8b_4495, UV8b_3643, UV8b_3644, UV8b_2347, UV8b_1449, UV8b_3949, UV8b_2938, UV8b_2718, UV8b_1008, UV8b_2760, UV8b_1889, UV8b_2629, UV8b_541, UV8b_283, UV8b_1341
Glycogen metabolism, and Trehalose metabolic process: UV8b_7497, UV8b_6828, UV8b_6437, UV8b_8118, UV8b_7091, UV8b_5498, UV8b_6499, UV8b_5398, UV8b_6083, UV8b_6141, UV8b_4227, UV8b_3470, UV8b_5546, UV8b_4495, UV8b_3643, UV8b_3644, UV8b_2347, UV8b_2938, UV8b_2718, UV8b_1008, UV8b_2760, UV8b_1889, UV8b_2629, UV8b_541, UV8b_283
Glycogen metabolic process, and Trehalose metabolic process: UV8b_6828, UV8b_6437, UV8b_8118, UV8b_5498, UV8b_5398, UV8b_6083, UV8b_3643, UV8b_3644, UV8b_2347, UV8b_2938, UV8b_2718, UV8b_1008, UV8b_2760, UV8b_1889
Glycogen metabolic process: UV8b_6437, UV8b_6083, UV8b_2718, UV8b_2760, UV8b_1889
Trehalose metabolic process, and Trehalase activity: UV8b_5398, UV8b_3643, UV8b_3644, UV8b_2347, UV8b_2938, UV8b_1008
Glycogen metabolism, and Glycosyl transferases group 1: UV8b_7497, UV8b_7091, UV8b_6499, UV8b_6141, UV8b_4227, UV8b_3470, UV8b_5546, UV8b_4495, UV8b_2629, UV8b_541, UV8b_283
GDP-Man:Man1GlcNAc2-PP-Dol alpha-1,3-mannosyltransferase activity, and Polysaccharide binding: UV8b_7497, UV8b_7091, UV8b_3470, UV8b_2629, UV8b_283
Galactose metabolic process, and dTDP-glucose 4,6-dehydratase activity: UV8b_8120, UV8b_7797, UV8b_7679, UV8b_7562, UV8b_8121, UV8b_7847, UV8b_7176, UV8b_4226, UV8b_3949, UV8b_1341
Galactose metabolic process: UV8b_7797, UV8b_7562, UV8b_7847, UV8b_7176, UV8b_3949
Chitin synthase activity, and Exomer complex: UV8b_8398, UV8b_7948, UV8b_7958, UV8b_7677, UV8b_6856, UV8b_4757, UV8b_3908, UV8b_3222, UV8b_3223, UV8b_3210, UV8b_1761
Glycosyltransferase like family 2, and Chitin synthase N-terminal: UV8b_7948, UV8b_4757, UV8b_3222, UV8b_3223, UV8b_1761
Mixed, incl. Beta-glucosidase activity, and Glycosphingolipid metabolism: UV8b_8319, UV8b_8110, UV8b_8182, UV8b_5673, UV8b_7070, UV8b_6956, UV8b_6671, UV8b_4985, UV8b_6459, UV8b_6903, UV8b_4986, UV8b_5601, UV8b_5287, UV8b_4847, UV8b_3991, UV8b_3909, UV8b_5562, UV8b_3487, UV8b_3070, UV8b_3642, UV8b_3346, UV8b_5068, UV8b_2381, UV8b_3392, UV8b_1454, UV8b_3147, UV8b_2924, UV8b_1430, UV8b_2438, UV8b_2473, UV8b_442, UV8b_453, UV8b_846
Beta-glucosidase activity, and Glycosyl hydrolases family 32: UV8b_8319, UV8b_8110, UV8b_8182, UV8b_5673, UV8b_7070, UV8b_6956, UV8b_6671, UV8b_6459, UV8b_5601, UV8b_5287, UV8b_4847, UV8b_3991, UV8b_3909, UV8b_3070, UV8b_2381, UV8b_3392, UV8b_3147, UV8b_2924, UV8b_1430, UV8b_2473, UV8b_453
Beta-glucosidase activity: UV8b_8319, UV8b_8182, UV8b_7070, UV8b_6956, UV8b_6459, UV8b_4847, UV8b_3070, UV8b_2381, UV8b_3392, UV8b_2924, UV8b_1430
Beta-glucosidase activity: UV8b_7070, UV8b_6956, UV8b_6459, UV8b_4847, UV8b_3070, UV8b_2924
Cellulase (glycosyl hydrolase family 5), and Scopolin beta-glucosidase activity: UV8b_8110, UV8b_6671, UV8b_5287, UV8b_3991, UV8b_2473
Glycosaminoglycan degradation, and Glycosyl hydrolases family 2: UV8b_4985, UV8b_6903, UV8b_4986, UV8b_3487, UV8b_3642, UV8b_3346, UV8b_5068, UV8b_1454, UV8b_442, UV8b_846
Hyaluronan uptake and degradation, and Sulfatase: UV8b_4985, UV8b_4986, UV8b_3642, UV8b_3346, UV8b_5068
N-Glycan biosynthesis, and MIR motif: UV8b_8307, UV8b_8312, UV8b_6792, UV8b_7149, UV8b_6241, ALG13, UV8b_7703, UV8b_7995, UV8b_6036, UV8b_5643, UV8b_5861, UV8b_7212, UV8b_4471, UV8b_4324, UV8b_5281, UV8b_4379, UV8b_3581, UV8b_4748, UV8b_4316, UV8b_3116, UV8b_3372, UV8b_3284, UV8b_1187, UV8b_1883, UV8b_2729, UV8b_3530, UV8b_2567, UV8b_2568, ALG14, UV8b_2459, UV8b_41, UV8b_1377, UV8b_1661, UV8b_194, UV8b_1042, UV8b_776
N-Glycan biosynthesis, and MIR motif: UV8b_8307, UV8b_8312, UV8b_6792, UV8b_7149, UV8b_6241, UV8b_7703, UV8b_6036, UV8b_5643, UV8b_5861, UV8b_4471, UV8b_4324, UV8b_4379, UV8b_3581, UV8b_4748, UV8b_4316, UV8b_3116, UV8b_3372, UV8b_3284, UV8b_1187, UV8b_2729, UV8b_2567, UV8b_2568, UV8b_41, UV8b_1377, UV8b_1661, UV8b_194, UV8b_776
